Organism: Ptilonorhynchus violaceus. Proteins placed by automatic annotation (unreviewed entries).

Sub-pathway: 5-amino-1-(5-phospho-D-ribosyl)imidazole from N(2)-formyl-N(1)-(5-phospho-D-ribosyl)glycinamide
Step 2 of 2: phosphoribosylformylglycinamidine cyclo-ligase (EC 6.3.3.1); phosphoribosylamine--glycine ligase (EC 6.3.4.13); phosphoribosylglycinamide formyltransferase 1 (EC 2.1.2.2). Genes: Gart (PTIVIO_R08614, A0A7K6BT24)
  2-formamido-N(1)-(5-O-phospho-beta-D-ribosyl)acetamidine + ATP = 5-amino-1-(5-phospho-beta-D-ribosyl)imidazole + ADP + phosphate + H(+) [RHEA:23032]
  5-phospho-beta-D-ribosylamine + glycine + ATP = N(1)-(5-phospho-beta-D-ribosyl)glycinamide + ADP + phosphate + H(+) [RHEA:17453]
  N(1)-(5-phospho-beta-D-ribosyl)glycinamide + (6R)-10-formyltetrahydrofolate = N(2)-formyl-N(1)-(5-phospho-beta-D-ribosyl)glycinamide + (6S)-5,6,7,8-tetrahydrofolate + H(+) [RHEA:15053]

Sub-pathway: IMP from 5-formamido-1-(5-phospho-D-ribosyl)imidazole-4-carboxamide
Step 1 of 1: IMP cyclohydrolase (EC 3.5.4.10); phosphoribosylaminoimidazolecarboxamide formyltransferase (EC 2.1.2.3). Genes: Atic (PTIVIO_R05287, A0A7K6CDV1)
  IMP + H2O = 5-formamido-1-(5-phospho-D-ribosyl)imidazole-4-carboxamide [RHEA:18445]
  (6R)-10-formyltetrahydrofolate + 5-amino-1-(5-phospho-beta-D-ribosyl)imidazole-4-carboxamide = 5-formamido-1-(5-phospho-D-ribosyl)imidazole-4-carboxamide + (6S)-5,6,7,8-tetrahydrofolate [RHEA:22192]
  10-formyldihydrofolate + 5-amino-1-(5-phospho-beta-D-ribosyl)imidazole-4-carboxamide = 5-formamido-1-(5-phospho-D-ribosyl)imidazole-4-carboxamide + 7,8-dihydrofolate [RHEA:59144]

Not placed at a step:
Other members. Genes: Airc (PTIVIO_R01403, A0A7K6C5E1)

Pathway: IMP biosynthesis via de novo pathway (purine metabolism) in Ptilonorhynchus violaceus.
